# Photosynthesis > photophosphorylation > photosystem II > photosynthetic acclimation > regulatory phosphorylation > phosphatase (PPH1/TAP38)

Organism: Allium sativum
Source: MapMan bin assignment (PLAZA 5.0)

Genes assigned to this bin (1):
- Asa8G01849

Identifier: 1.1.1.5.1.3
Parent bin: Photosynthesis > photophosphorylation > photosystem II > photosynthetic acclimation > regulatory phosphorylation
